Glycogen biosynthesis in Metarhizium robertsii ARSEF 23

Class: Glycan biosynthesis. Proteins placed by automatic annotation (unreviewed entries).

Member: glycogen(starch) synthase (EC 2.4.1.11). Genes: MAA_07866 (E9F6G7)
  [(1->4)-alpha-D-glucosyl](n) + UDP-alpha-D-glucose = [(1->4)-alpha-D-glucosyl](n+1) + UDP + H(+) [RHEA:18549]
Other members. Genes: MAA_05315 (E9EZ66)
